# D-Amino acid metabolism - Neobacillus cucumis
KEGG pathway ncm00470
Organism: Neobacillus cucumis (Prokaryotes > Bacteria > Bacilli > Neobacillus)
Projected from a reference pathway through KEGG orthologs, so not all of it need apply to this organism.
Class: Metabolism > Metabolism of other amino acids

## Reactions
1-Pyrroline-4-hydroxy-2-carboxylate => 2,5-Dioxopentanoate. 1-Pyrroline-4-hydroxy-2-carboxylate + H2O <=> 2,5-Dioxopentanoate + Ammonia (R02280, EC 3.5.4.22). Catalysed by 1-pyrroline-4-hydroxy-2-carboxylate deaminase: dapA (QNK12_02640), QNK12_12495.
D-Arginine => D-Ornithine. D-Arginine + H2O <=> D-Ornithine + Urea (R02458, EC 3.5.3.10). Catalysed by guanidinobutyrase / D-arginase: speB (QNK12_02520), speB (QNK12_17215).
D-Ornithine <=> 5-Amino-2-oxopentanoic acid. D-Ornithine + 2-Oxo acid <=> 5-Amino-2-oxopentanoic acid + D-Amino acid (R02459, EC 2.6.1.21). Catalysed by D-alanine transaminase: dat (QNK12_29635).
D-Arginine <=> 5-Guanidino-2-oxopentanoate. D-Arginine + 2-Oxo acid <=> 5-Guanidino-2-oxopentanoate + D-Amino acid (R02924, EC 2.6.1.21). Catalysed by D-alanine transaminase: dat.
L-Alanine <=> D-Alanine (R00401, EC 5.1.1.1). Catalysed by alanine racemase: alr (QNK12_01255).
D-Alanine <=> Pyruvate. D-Alanine + 2-Oxoglutarate <=> Pyruvate + D-Glutamate (R01148, EC 2.6.1.21). Catalysed by D-alanine transaminase: dat.
D-Alanine => D-Alanyl-D-alanine. ATP + 2 D-Alanine <=> ADP + Orthophosphate + D-Alanyl-D-alanine (R01150, EC 6.3.2.4). Catalysed by D-alanine-D-alanine ligase: QNK12_01185, QNK12_19410.
D-Alanine <=> Pyruvate. D-Amino acid + Pyruvate <=> 2-Oxo acid + D-Alanine (R01344, EC 2.6.1.21). Catalysed by D-alanine transaminase: dat.
D-Alanine => O-D-Alanyl-poly(ribitol phosphate). ATP + D-Alanine + Poly(ribitol phosphate) <=> AMP + Diphosphate + O-D-Alanyl-poly(ribitol phosphate) (R02718, EC 6.1.1.13). Catalysed by D-alanine--poly(phosphoribitol) ligase subunit 1: dltA (QNK12_11330); D-alanine--poly(phosphoribitol) ligase subunit 2: dltC (QNK12_11320).
L-Aspartate <=> D-Aspartate (R00491, EC 5.1.1.13). Catalysed by aspartate racemase: QNK12_04655, QNK12_30780.
D-Glutamine => D-Glutamate. D-Glutamine + H2O <=> D-Glutamate + Ammonia (R01579, EC 3.5.1.2). Catalysed by glutaminase: QNK12_01060, glsA (QNK12_04650), QNK12_18410; phosphoribosylformylglycinamidine synthase subunit PurQ / glutaminase: purQ (QNK12_01650).
D-Glutamate => UDP-N-acetylmuramoyl-L-alanyl-D-glutamate. ATP + UDP-N-acetylmuramoyl-L-alanine + D-Glutamate <=> ADP + Orthophosphate + UDP-N-acetylmuramoyl-L-alanyl-D-glutamate (R02783, EC 6.3.2.9). Catalysed by UDP-N-acetylmuramoylalanine--D-glutamate ligase: murD (QNK12_08630).
L-Glutamate <=> D-Glutamate (R00260, EC 5.1.1.3). Catalysed by glutamate racemase: murI (QNK12_13905), racE (QNK12_23990).
D-Serine <=> Pyruvate. D-Serine <=> Pyruvate + Ammonia (R00221, EC 4.3.1.18). Catalysed by D-serine dehydratase: QNK12_02895, QNK12_16745.
D-Phenylalanine => Phenylpyruvate. D-Phenylalanine + H2O + Quinone <=> Phenylpyruvate + Ammonia + Hydroquinone (R01374, EC 1.4.5.1). Catalysed by D-amino-acid dehydrogenase: QNK12_28870.
D-Phenylalanine <=> Phenylpyruvate. D-Phenylalanine + 2-Oxoglutarate <=> Phenylpyruvate + D-Glutamate (R01582, EC 2.6.1.21). Catalysed by D-alanine transaminase: dat.
L-Proline <=> D-Proline (R01255, EC 5.1.1.4). Catalysed by proline racemase: QNK12_02675, QNK12_12520, QNK12_12525.
LL-2,6-Diaminoheptanedioate <=> meso-2,6-Diaminoheptanedioate (R02735, EC 5.1.1.7). Catalysed by diaminopimelate epimerase: dapF (QNK12_21170).
meso-2,6-Diaminoheptanedioate => L-Lysine. meso-2,6-Diaminoheptanedioate <=> L-Lysine + CO2 (R00451, EC 4.1.1.20). Catalysed by diaminopimelate decarboxylase: lysA (QNK12_22360).
D-Lysine => 6-Amino-2-oxohexanoate. D-Lysine + 2-Oxo acid <=> 6-Amino-2-oxohexanoate + D-Amino acid (R02851, EC 2.6.1.21). Catalysed by D-alanine transaminase: dat.

## Compounds on the reference map, across all species
Pyruvate; L-Glutamate; 2-Oxoglutarate; Oxaloacetate; Glycine; L-Alanine; L-Lysine; L-Aspartate; L-Arginine; L-Glutamine; L-Serine; L-Methionine; L-Ornithine; L-Phenylalanine; Acetaldehyde; L-Cysteine; D-Alanine; Putrescine; L-Histidine; L-Proline; Phenylpyruvate; L-Threonine; D-Glutamate; D-Aspartate; 5-Aminopentanoate; 2,5-Dioxopentanoate; D-Ornithine; N-Acetyl-L-glutamate; LL-2,6-Diaminoheptanedioate; meso-2,6-Diaminoheptanedioate; UDP-N-acetylmuramoyl-L-alanyl-D-glutamate; D-Lysine; D-Serine; D-Proline; D-Arginine; D-Cysteine; D-Glutamine; D-Threonine; D-Methionine; D-Alanyl-D-alanine; 5-Amino-2-oxopentanoic acid; Hydroxyproline; 4-Methylthio-2-oxobutanoic acid; Bacitracin; Cadaverine; D-Lombricine; 5-Oxo-D-proline; D-Phenylalanine; N-Phospho-D-lombricine; 6-Amino-2-oxohexanoate; 2-Amino-4-oxopentanoic acid; cis-4-Hydroxy-D-proline; 1-Pyrroline-2-carboxylate; 5-Guanidino-2-oxopentanoate; 5-D-Glutamyl-D-glutamyl-peptide; (2R,4S)-2,4-Diaminopentanoate; O-D-Alanyl-poly(ribitol phosphate); 1-Pyrroline-4-hydroxy-2-carboxylate; D-Alanyl-alanyl-poly(glycerolphosphate); (2R,5S)-2,5-Diaminohexanoate; N-Acetyl-D-phenylalanine; 2-Amino-5-oxohexanoate; Linatine; 2-Oxo-4-hydroxy-5-aminovalerate; Pyrrole-2-carboxylate; D-Histidine; Staphylopine; (2S)-2-Amino-4-{[(1R)-1-carboxy-2-(1H-imidazol-4-yl)ethyl]amino}butanoate; N-Acetyl-D-glutamate

## Related pathways
Glycolysis / Gluconeogenesis; Citrate cycle (TCA cycle); Alanine, aspartate and glutamate metabolism; Glycine, serine and threonine metabolism; Cysteine and methionine metabolism; Lysine biosynthesis; Lysine degradation; Arginine and proline metabolism; Histidine metabolism; Phenylalanine metabolism; Peptidoglycan biosynthesis; Pyruvate metabolism
